Organism: Shinella fusca. Proteins placed by automatic annotation (unreviewed entries).

Sub-pathway: chorismate from D-erythrose 4-phosphate and phosphoenolpyruvate
Step 2 of 7: 3-dehydroquinate synthase (EC 4.2.3.4). Genes: aroB (HNQ66_003894, A0A7W7YY08)
  7-phospho-2-dehydro-3-deoxy-D-arabino-heptonate = 3-dehydroquinate + phosphate [RHEA:21968]
Step 3 of 7: 3-dehydroquinate dehydratase (EC 4.2.1.10). Genes: aroQ (HNQ66_003517, A0A7W8DVJ9)
  3-dehydroquinate = 3-dehydroshikimate + H2O [RHEA:21096]
Step 4 of 7: shikimate dehydrogenase (NADP(+)) (EC 1.1.1.25). Genes: aroE (HNQ66_000450, A0A7W8DT23), aroE (HNQ66_003707, A0A7W8DVR0)
  shikimate + NADP(+) = 3-dehydroshikimate + NADPH + H(+) [RHEA:17737]
Step 5 of 7: shikimate kinase (EC 2.7.1.71). Genes: aroK (HNQ66_003893, A0A7W7YY26)
  shikimate + ATP = 3-phosphoshikimate + ADP + H(+) [RHEA:13121]
Step 6 of 7: 3-phosphoshikimate 1-carboxyvinyltransferase (EC 2.5.1.19). Genes: aroA (HNQ66_003261, A0A7W8DVP8)
  3-phosphoshikimate + phosphoenolpyruvate = 5-O-(1-carboxyvinyl)-3-phosphoshikimate + phosphate [RHEA:21256]
Step 7 of 7: chorismate synthase (EC 4.2.3.5). Genes: aroC (HNQ66_004147, A0A7W8DWI7)
  5-O-(1-carboxyvinyl)-3-phosphoshikimate = chorismate + phosphate [RHEA:21020]

Pathway: chorismate biosynthesis (metabolic intermediate biosynthesis) in Shinella fusca.
